Pathway: Cationic antimicrobial peptide (CAMP) resistance - Desulfosporosinus acidiphilus
KEGG pathway dai01503
Organism: Desulfosporosinus acidiphilus (Prokaryotes > Bacteria > Clostridia > Desulfosporosinus)
Projected from a reference pathway through KEGG orthologs, so not all of it need apply to this organism.
Class: Human Diseases > Drug resistance: antimicrobial

[Interactions and regulation (reference wiring, genes placed by orthology)]
  Desaci_3379 [dltD] binds Desaci_3382 [dltB].
  Desaci_3378 [dltC] binds D-Alanine.

[Genes]
  Desaci_2257: N-acetylmuramoyl-L-alanine amidase [K01448; EC 3.5.1.28]
  Desaci_0526: N-acetylmuramoyl-L-alanine amidase CwlD [K01448; EC 3.5.1.28]
  Desaci_4426: N-acetylmuramoyl-L-alanine amidase [K01448; EC 3.5.1.28]
  Desaci_0042: N-acetylmuramoyl-L-alanine amidase [K01448; EC 3.5.1.28]
  Desaci_1124: N-acetylmuramoyl-L-alanine amidase [K01448; EC 3.5.1.28]
  Desaci_4665: trypsin-like serine protease with C-terminal PDZ domain [K04771; EC 3.4.21.107]
  Desaci_0983: trypsin-like serine protease with C-terminal PDZ domain [K04771; EC 3.4.21.107]
  Desaci_0915: trypsin-like serine protease with C-terminal PDZ domain [K04771; EC 3.4.21.107]
  Desaci_3381: amino acid adenylation enzyme/thioester reductase family protein [K03367; EC 6.1.1.13]
  Desaci_3382: D-alanyl-lipoteichoic acid biosynthesis protein DltB [K03739]
  Desaci_3378: D-alanine--poly(phosphoribitol) ligase, subunit 2 [K14188; EC 6.1.1.13]
  Desaci_3379: D-alanyl-lipoteichoic acid biosynthesis protein DltD [K03740]
